A KEGG organism pathway
Organism: Streptomyces lydicus A02 (Prokaryotes > Bacteria > Actinomycetota > Streptomyces)
The steps and any description are KEGG's general ones. This genome's genes are matched to them by orthology.

Genes
- T261_7118: Non-like proteinous end joining protein Ku [K10979]
- T261_0648: Non-like proteinous end joining protein Ku [K10979]
- T261_0647: hypothetical protein [K01971; EC 6.5.1.1]
- T261_1305: hypothetical protein [K01971; EC 6.5.1.1]
- T261_1796: hypothetical protein [K01971; EC 6.5.1.1]

This pathway is Non-homologous end-joining - Streptomyces lydicus A02.
KEGG pathway sld03450
Class: Genetic Information Processing > Replication and repair
